Biotin biosynthesis in Picrophilus oshimae DSM 9789 DSM 9790

Genome GCF_000008265.1 (Thermoplasmatota); 2 of 8 orthologous groups present.

- UbiE, Ubiquinone/menaquinone biosynthesis C-methylase UbiE/MenG (COG2226): PTO_RS00180 (WP_011176837.1, 191 aa), PTO_RS00295 (WP_011176860.1, 170 aa), PTO_RS00580 (WP_011176914.1, 196 aa)
- CypX, Cytochrome P450 (COG2124; EC 1.14.14.46): PTO_RS00435 (WP_011176886.1, 382 aa), PTO_RS07305 (WP_153274149.1, 352 aa)
Not found in this genome: BioW (COG1424), BioF (COG0156), BioA (COG0161), BioD (COG0132), BioB (COG0502), BirA2 (COG0340)
